Ubiquinone biosynthesis in alpha proteobacterium HIMB5

Genome GCA_000299095.1 (Alphaproteobacteria); 5 of 9 orthologous groups present.

- UbiA, 4-hydroxybenzoate polyprenyltransferase (COG0382; EC 2.5.1.39): HIMB5_00001080 (AFS46881.1, 287 aa)
  an all-trans-polyprenyl diphosphate + 4-hydroxybenzoate = a 4-hydroxy-3-(all-trans-polyprenyl)benzoate + diphosphate
- UbiH, 2-polyprenyl-6-methoxyphenol hydroxylase (COG0654; EC 1.14.13.240): HIMB5_00001410 (AFS46914.1, 383 aa), HIMB5_00013930 (AFS48131.1, 352 aa)
  a 2-(all-trans-polyprenyl)phenol + NADPH + O2 + H(+) = a 3-(all-trans-polyprenyl)benzene-1,2-diol + NADP(+) + H2O
- AarF, Probable protein kinase of UbiI (COG0661): HIMB5_00013110 (AFS48049.1, 522 aa)
- UbiG, 2-polyprenyl-6-hydroxyphenol methylase (COG2227; EC 2.1.1.222): HIMB5_00008150 (AFS47567.1, 230 aa), HIMB5_00011310 (AFS47879.1, 293 aa), HIMB5_00011460 (AFS47890.1, 240 aa), HIMB5_00012680 (AFS48008.1, 236 aa)
  a 3-(all-trans-polyprenyl)benzene-1,2-diol + S-adenosyl-L-methionine = a 2-methoxy-6-(all-trans-polyprenyl)phenol + S-adenosyl-L-homocysteine + H(+)
- COQ7, Demethoxyubiquinone hydroxylase (COG2941; EC 1.14.99.60): HIMB5_00012970 (AFS48035.1, 180 aa)
  a 5-methoxy-2-methyl-3-(all-trans-polyprenyl)benzene-1,4-diol + AH2 + O2 = a 3-demethylubiquinol + A + H2O
Not found in this genome: UbiC (COG3161), UbiD (COG0043), UbiX (COG0163), COQ4 (COG5031)
